AGORA2 Pantoea agglomerans MP2: Glycine, serine, alanine, and threonine metabolism
Organism: Pantoea agglomerans MP2
23 reactions and 27 genes.
Reactions are grouped by the subsystem they have in other AGORA2 strains.

1. aspartate kinase, irreversible
   L-aspartate + ATP -> 4-Phospho-L-aspartate + ADP  (cytoplasm)
   Genes: Pantoea_agglomerans_MP2__.RAST.CDS.3875 or Pantoea_agglomerans_MP2__.RAST.CDS.777 or Pantoea_agglomerans_MP2__.RAST.CDS.4232

2. aspartate-semialdehyde dehydrogenase, EC 1.2.1.11
   L-Aspartate 4-semialdehyde + NADP+ + phosphate <-> 4-Phospho-L-aspartate + H+ + NADPH  (cytoplasm)
   Genes: Pantoea_agglomerans_MP2__.RAST.CDS.3721
   MetaNetX MNXR832

3. choline dehydrogenase, EC 1.1.1.-, 1.1.1.1
   Choline + NAD+ -> betaine aldehyde + H+ + NADH  (cytoplasm)
   Genes: Pantoea_agglomerans_MP2__.RAST.CDS.2353
   Rhea 33054; KEGG R08557; MetaNetX MNXR96697

4. betaine-aldehyde dehydrogenase, EC 1.2.1.8
   betaine aldehyde + H2O + NAD+ -> glycine betaine + 2 H+ + NADH  (cytoplasm)
   Genes: Pantoea_agglomerans_MP2__.RAST.CDS.2352
   Rhea 15308; KEGG R02565; MetaNetX MNXR96237

5. betaine-aldehyde dehydrogenase, EC 1.2.1.8
   betaine aldehyde + H2O + NADP+ -> glycine betaine + 2 H+ + NADPH  (cytoplasm)
   Genes: Pantoea_agglomerans_MP2__.RAST.CDS.2352
   Rhea 30070; KEGG R02566; MetaNetX MNXR96238

6. homoserine dehydrogenase (NADH), EC 1.1.1.3
   L-homoserine + NAD+ <-> L-Aspartate 4-semialdehyde + H+ + NADH  (cytoplasm)
   Genes: Pantoea_agglomerans_MP2__.RAST.CDS.777 or Pantoea_agglomerans_MP2__.RAST.CDS.3875
   MetaNetX MNXR3044

7. homoserine dehydrogenase (NADPH), EC 1.1.1.3
   L-homoserine + NADP+ <-> L-Aspartate 4-semialdehyde + H+ + NADPH  (cytoplasm)
   Genes: Pantoea_agglomerans_MP2__.RAST.CDS.3875 or Pantoea_agglomerans_MP2__.RAST.CDS.777
   MetaNetX MNXR3045

8. homoserine kinase, EC 2.7.1.39
   ATP + L-homoserine -> ADP + H+ + O-phosphonato-L-homoserine(2-)  (cytoplasm)
   Genes: Pantoea_agglomerans_MP2__.RAST.CDS.778
   Rhea 13988; KEGG R01771; MetaNetX MNXR100737

9. Threonine Synthase, EC 4.2.3.1
   H2O + O-phosphonato-L-homoserine(2-) -> phosphate + L-threonine  (cytoplasm)
   Genes: Pantoea_agglomerans_MP2__.RAST.CDS.779
   KEGG R01466; MetaNetX MNXR104846

10. Threonine aldolase
   L-threonine -> Acetaldehyde + Glycine  (cytoplasm)
   Genes: Pantoea_agglomerans_MP2__.RAST.CDS.1438

11. glycine-cleavage complex, EC 1.4.4.2
   Glycine + H+ + Lipoylprotein -> S-Aminomethyldihydrolipoylprotein + CO2  (cytoplasm)
   Genes: Pantoea_agglomerans_MP2__.RAST.CDS.3302
   MetaNetX MNXR55549

12. glycine cleavage complex, EC 2.1.2.10
   S-Aminomethyldihydrolipoylprotein + 5,6,7,8-Tetrahydrofolate -> Dihydrolipolprotein + 5,10-Methylenetetrahydrofolate + Ammonium  (cytoplasm)
   Genes: Pantoea_agglomerans_MP2__.RAST.CDS.3303 and Pantoea_agglomerans_MP2__.RAST.CDS.3304
   MetaNetX MNXR82977

13. glycine-cleavage complex, EC 1.8.1.4
   Dihydrolipolprotein + NAD+ -> H+ + Lipoylprotein + NADH  (cytoplasm)
   Genes: (Pantoea_agglomerans_MP2__.RAST.CDS.3302 and Pantoea_agglomerans_MP2__.RAST.CDS.3303) or unknown genes and Pantoea_agglomerans_MP2__.RAST.CDS.3303)
   MetaNetX MNXR2572

14. glycine C-acetyltransferase irreversible
   Acetyl-CoA + Glycine -> L-2-amino-3-oxobutanoic acid + CoA  (cytoplasm)
   Genes: Pantoea_agglomerans_MP2__.RAST.CDS.3913

15. L-threonine dehydrogenase, EC 1.1.1.103
   NAD+ + L-threonine -> L-2-amino-3-oxobutanoic acid + H+ + NADH  (cytoplasm)
   Genes: Pantoea_agglomerans_MP2__.RAST.CDS.3912
   MetaNetX MNXR69968

16. L-Threonine Deaminase, EC 4.3.1.19
   L-threonine -> 2-Oxobutanoate + Ammonium  (cytoplasm)
   Genes: Pantoea_agglomerans_MP2__.RAST.CDS.703 or Pantoea_agglomerans_MP2__.RAST.CDS.3852
   KEGG R00996; MetaNetX MNXR104714

17. 3-Phospho-D-glycerateNAD+ 2-oxidoreductase, EC 1.1.1.95
   3-Phospho-D-glycerate + NAD+ <-> 3-phosphonatooxypyruvate(3-) + H+ + NADH  (cytoplasm)
   Genes: Pantoea_agglomerans_MP2__.RAST.CDS.1909 or Pantoea_agglomerans_MP2__.RAST.CDS.225 or Pantoea_agglomerans_MP2__.RAST.CDS.3809 or Pantoea_agglomerans_MP2__.RAST.CDS.3311 or Pantoea_agglomerans_MP2__.RAST.CDS.2637
   MetaNetX MNXR4184

18. Phosphoserine Transaminase, EC 2.6.1.52
   3-phosphonatooxypyruvate(3-) + L-glutamate -> 2-Oxoglutarate + O-Phospho-L-serine  (cytoplasm)
   Genes: Pantoea_agglomerans_MP2__.RAST.CDS.1461
   Rhea 14332; KEGG R04173; MetaNetX MNXR103225

19. Phosphoserine Phosphatase (L-Serine), EC 3.1.3.3
   H2O + O-Phospho-L-serine -> phosphate + L-serine  (cytoplasm)
   Genes: Pantoea_agglomerans_MP2__.RAST.CDS.1412 or Pantoea_agglomerans_MP2__.RAST.CDS.747
   Rhea 21211; KEGG R00582; MetaNetX MNXR103260

20. glycine hydroxymethyltransferase
   L-serine + 5,6,7,8-Tetrahydrofolate -> Glycine + H2O + 5,10-Methylenetetrahydrofolate  (cytoplasm)
   Genes: Pantoea_agglomerans_MP2__.RAST.CDS.3092

21. serine-pyruvate aminotransferase, EC 2.6.1.51
   Pyruvate + L-serine <-> L-alanine + 3-hydroxypyruvate  (cytoplasm)
   Genes: Pantoea_agglomerans_MP2__.RAST.CDS.967 and Pantoea_agglomerans_MP2__.RAST.CDS.967
   KEGG R00585; MetaNetX MNXR104504

22. glycerate dehydrogenase, EC 1.1.1.29
   H+ + 3-hydroxypyruvate + NADH <-> D-glycerate + NAD+  (cytoplasm)
   Genes: Pantoea_agglomerans_MP2__.RAST.CDS.258
   MetaNetX MNXR2769

23. Glycerate dehydrogenase (NADP), EC 1.1.1.79, 1.1.1.81
   H+ + 3-hydroxypyruvate + NADPH <-> D-glycerate + NADP+  (cytoplasm)
   Genes: Pantoea_agglomerans_MP2__.RAST.CDS.258
   MetaNetX MNXR3016